L-phenylalanine biosynthesis in Dyadobacter luticola

Class: Amino-acid biosynthesis. Proteins placed by automatic annotation (unreviewed entries).

Sub-pathway: phenylpyruvate from prephenate
Step 1 of 1: prephenate dehydratase (EC 4.2.1.51); chorismate mutase (EC 5.4.99.5). Genes: pheA (FEN17_21655, A0A5R9KSV0)
  prephenate + H(+) = 3-phenylpyruvate + CO2 + H2O [RHEA:21648]
  chorismate = prephenate [RHEA:13897]
